Escherichia coli AR216.2b

Carbohydrate-active enzymes of this genome, by CAZy family (locus or protein name [GenBank protein]).
Taxonomy ID: 562
Lineage: cellular organisms; Bacteria; Pseudomonadati; Pseudomonadota; Gammaproteobacteria; Enterobacterales; Enterobacteriaceae; Escherichia
Glycoside Hydrolases (GH) in 48 proteins; GlycosylTransferases (GT) in 46 proteins; Carbohydrate Esterases (CE) in 7 proteins; Carbohydrate-Binding Modules (CBM) in 9 proteins

GH1 (3): F3P14_04575 [QER62514.1]; F3P14_05610 [QER62703.1]; F3P14_23290 [QER65868.1]
GH2 (3): F3P14_17865 [QER64913.1]; F3P14_03235 (EbgA) [QER62277.1]; F3P14_11545 (UidA) [QER63779.1]
GH3 (2): F3P14_08610 (BglX) [QER63256.1]; F3P14_14105 (NagZ) [QER64230.1]
GH4 (2): F3P14_21125 (MelA) [QER65489.1]; F3P14_10945 [QER63667.1]
GH8 (1): F3P14_00935 (BcsZ) (fragment) [QER61848.1]
GH13 (4): F3P14_00715 (MalS) [QER61807.1]; F3P14_09960 (AmyA) [QER63484.1]; F3P14_20465 (TreC) [QER65369.1]; F3P14_12775 [QER64006.1]
GH23 (4): F3P14_19720 (SltY) [QER65248.1]; F3P14_13435 (EmtA) [QER64116.1]; F3P14_04270 (MltC) [QER65914.1]; F3P14_06245 (MltF) [QER62811.1]
GH23+CBM50+CBM50 (1): F3P14_18575 (MltD) [QER65043.1]
GH24 (2): F3P14_08150 [QER63171.1]; F3P14_13855 [QER64188.1]
GH25 (1): F3P14_08765 [QER63284.1]
GH31 (2): F3P14_22510 (YihQ) [QER65733.1]; F3P14_00250 (YicI) [QER61722.1]
GH32 (1): F3P14_07195 [QER62990.1]
GH37 (2): F3P14_13415 [QER64112.1]; F3P14_00995 (TreF) [QER61860.1]
GH38 (1): F3P14_16000 (MngB) [QER64582.1]
GH63 (1): F3P14_03215 [QER62273.1]
GH65 (1): F3P14_12740 (YcjT) [QER64000.1]
GH73 (1): F3P14_14235 (FlgJ) [QER64255.1]
GH77 (1): F3P14_01505 (MalQ) [QER61956.1]
GH102 (1): F3P14_05115 (MltA) [QER62609.1]
GH103 (1): F3P14_05685 (MltB) [QER62718.1]
GH186 (2): F3P14_14395 (MdoG) [QER66003.1]; F3P14_12355 [QER63930.1]
GHnc (6): F3P14_09620 [QER63426.1]; F3P14_25090 [QER66353.1]; F3P14_24075 [QER66187.1]; F3P14_00720 [QER61808.1]; F3P14_04895 [QER62570.1]; F3P14_14155 (YceG) [QER64240.1]
GT2 (8): F3P14_00455 (WaaH) [QER61761.1]; F3P14_14390 (MdoH) [QER64285.1]; F3P14_09020 [QER63331.1]; F3P14_09000 [QER63327.1]; F3P14_00925 (BcsA) [QER61846.1]; F3P14_14515 (PgaC) [QER64306.1]; F3P14_17780 [QER64898.1]; F3P14_07685 (ArnC) [QER63086.1]
GT4 (10): F3P14_09025 [QER63332.1]; F3P14_20185 [QER65322.1]; F3P14_16820 [QER66021.1]; F3P14_09110 [QER63345.1]; F3P14_00380 (RfaG) [QER61746.1]; F3P14_09115 [QER63346.1]; F3P14_16835 [QER64724.1]; F3P14_16815 [QER64721.1]; F3P14_00395 (WaaB) [QER61749.1]; F3P14_00420 [QER61754.1]
GT4+GT4+GT4 (1): F3P14_09105 [QER63344.1]
GT5 (1): F3P14_01445 (GlgA) [QER61946.1]
GT8 (3): F3P14_00400 (WaaO) [QER61750.1]; F3P14_00405 (RfaJ) [QER61751.1]; F3P14_00390 [QER61748.1]
GT9 (3): F3P14_00430 (RfaC) [QER61756.1]; F3P14_00375 (RfaQ) [QER61745.1]; F3P14_00435 (RfaF) [QER61757.1]
GT19 (1): F3P14_18725 (LpxB) [QER65067.1]
GT20 (1): F3P14_10125 (OtsA) [QER63512.1]
GT26 (1): F3P14_22930 (RffM) [QER65805.1]
GT28 (1): F3P14_19205 (MurG) [QER65155.1]
GT30 (1): F3P14_00370 [QER61744.1]
GT35 (2): F3P14_01450 [QER61947.1]; F3P14_01500 (MalP) [QER61955.1]
GT51 (4): F3P14_18905 (MrcB) [QER65100.1]; F3P14_01605 (MrcA) [QER61976.1]; F3P14_06440 (PbpC) [QER62849.1]; F3P14_02565 (MtgA) [QER62150.1]
GT56 (1): F3P14_22940 (RffT) [QER65807.1]
GT73 (1): F3P14_00415 (WaaZ) [QER61753.1]
GT83 (1): F3P14_07670 (ArnT) [QER63083.1]
GT119 (2): F3P14_16480 (MrdB) [QER64660.1]; F3P14_19210 (FtsW) [QER65156.1]
GT120 (1): F3P14_22935 (WzyE) [QER65806.1]
GT121 (1): F3P14_00425 (RfaL) [QER61755.1]
GTnc (1): F3P14_16910 (NrfB) [QER64737.1]
GTnc+GTnc (1): F3P14_16805 [QER64719.1]
CE4+GH153 (1): F3P14_14510 (PgaB) [QER64305.1]
CE8 (1): F3P14_15790 [QER64550.1]
CE9 (2): F3P14_16290 (NagA) [QER64630.1]; F3P14_02940 (NagA) [QER62220.1]
CE11 (1): F3P14_19175 (LpxC) [QER65149.1]
CEnc (2): F3P14_10950 (ChbG) [QER63668.1]; F3P14_20055 [QER66048.1]
CBM5+CBM5+CBM5+CBM5+CBM5+GH18 (1): F3P14_01900 (ChiA) [QER62034.1]
CBM34+GH13 (1): F3P14_17595 (MalZ) [QER64865.1]
CBM48+GH13 (2): F3P14_01430 (GlgB) [QER61943.1]; F3P14_01435 (GlgX) [QER61944.1]
CBM50 (4): F3P14_04760 [QER62548.1]; F3P14_05475 (NlpD) [QER62677.1]; F3P14_05860 (KbP) [QER62748.1]; F3P14_10320 (MepM) [QER63549.1]